Receptor: CD248
Organism: Callithrix jacchus

Ligands in cell-cell communication lists:
FN1: listed by ConnectomeDB2025; inferred from the human pair; PMID 17986615
MMRN2: listed by ConnectomeDB2025; inferred from the human pair; PMID 28671670